L-methionine biosynthesis via salvage pathway in Stenotrophomonas daejeonensis

Class: Amino-acid biosynthesis. Proteins placed by automatic annotation (unreviewed entries).

Sub-pathway: L-methionine from S-methyl-5-thio-alpha-D-ribose 1-phosphate
Step 1 of 6: S-methyl-5-thioribose-1-phosphate isomerase (EC 5.3.1.23). Genes: mtnA (ABB34_12300, A0A0R0E123)
  5-(methylsulfanyl)-alpha-D-ribose 1-phosphate = 5-(methylsulfanyl)-D-ribulose 1-phosphate [RHEA:19989]
  5-deoxy-alpha-D-ribose 1-phosphate = 5-deoxy-D-ribulose 1-phosphate [RHEA:61296]
Step 2 of 6: methylthioribulose 1-phosphate dehydratase (EC 4.2.1.109). Genes: mtnB (ABB34_14180, A0A0R0DR09)
  5-(methylsulfanyl)-D-ribulose 1-phosphate = 5-methylsulfanyl-2,3-dioxopentyl phosphate + H2O [RHEA:15549]
Step 3 of 6: acireductone synthase (EC 3.1.3.77). Genes: mtnC (ABB34_13170, A0A0R0DNT3)
  5-methylsulfanyl-2,3-dioxopentyl phosphate + H2O = 1,2-dihydroxy-5-(methylsulfanyl)pent-1-en-3-one + phosphate [RHEA:21700]
Step 5 of 6: acireductone dioxygenase (Fe(2+)-requiring) (EC 1.13.11.54); acireductone dioxygenase (Ni(2+)-requiring) (EC 1.13.11.53). Genes: mtnD (ABB34_14175, A0A0R0DS41)
  1,2-dihydroxy-5-(methylsulfanyl)pent-1-en-3-one + O2 = 4-methylsulfanyl-2-oxobutanoate + formate + 2 H(+) [RHEA:24504]
  1,2-dihydroxy-5-(methylsulfanyl)pent-1-en-3-one + O2 = 3-(methylsulfanyl)propanoate + CO + formate + 2 H(+) [RHEA:14161]
